Beta-ketoadipate pathway in Pseudomonas duriflava

Class: Aromatic compound metabolism. Proteins placed by automatic annotation (unreviewed entries).

Sub-pathway: 5-oxo-4,5-dihydro-2-furylacetate from catechol
Step 1 of 3: catechol 1,2-dioxygenase (EC 1.13.11.1). Genes: IQ22_04403 (A0A562PRI6), IQ22_04148 (A0A562PV34)
  catechol + O2 = cis,cis-muconate + 2 H(+) [RHEA:23852]
Step 3 of 3: muconolactone Delta-isomerase (EC 5.3.3.4). Genes: IQ22_04402 (A0A562PSE1)
  (S)-muconolactone = (4,5-dihydro-5-oxofuran-2-yl)-acetate [RHEA:12348]

Sub-pathway: acetyl-CoA and succinyl-CoA from 3-oxoadipate
Step 1 of 2: 3-oxoadipate CoA-transferase (EC 2.8.3.6). Genes: IQ22_01373 (A0A562QFD9), IQ22_01372 (A0A562QGY7), IQ22_00861 (A0A562QLP1), IQ22_00860 (A0A562QLU6)
  3-oxoadipate + succinyl-CoA = 3-oxoadipyl-CoA + succinate [RHEA:12048]
